Riboflavin metabolism in unclassified Phascolarctobacterium (metagenomic species pangenome msp_1844)
Subsystem of Gut microbiome atlas model msp_1844, a genome-scale metabolic model of unclassified Phascolarctobacterium (metagenomic species pangenome msp_1844). It holds 9 reactions.
The model file names no subsystems; reactions are grouped by the subsystem or pathway that their identifiers have in BiGG, VMH, KEGG or MetaCyc, so a group may be only a fragment of its pathway.

- 2 6-7-Dimethyl-8--1-D-ribityllumazine -> Riboflavin + 4--1-D-Ribitylamino-5-aminouracil in the cytosol. 6,7-Dimethyl-8-(1-D-ribityl)lumazine:6,7-dimethyl-8-(1-D-ribityl) (EC 2.5.1.9), no gene assigned.
- ATP + Riboflavin -> ADP + FMN in the cytosol. ATP:riboflavin 5'-phosphotransferase (EC 2.7.1.26), no gene assigned.
- ATP + FMN -> PPi + FAD in the cytosol. ATP:FMN adenylyltransferase (EC 2.7.7.2), no gene assigned.
- H2O + FMN -> Phosphate + H+ + Riboflavin in the cytosol. Riboflavin-5-phosphate phosphohydrolase (acid optimum) (EC 3.1.3.2), no gene assigned.
- 3 H2O + GTP -> PPi + Formate + H+ + 2,5-Diamino-6-(5'-phosphoribosylamino)-4-pyrimidineone in the cytosol. GTP 7,8-8,9-dihydrolase (pyrophosphate-forming) (EC 3.5.4.25), no gene assigned.
- H2O + H+ + 2,5-Diamino-6-(5'-phosphoribosylamino)-4-pyrimidineone -> NH3 + 5-Amino-6--5-phosphoribosylaminouracil in the cytosol. 2,5-Diamino-6-hydroxy-4-(5-phosphoribosylamino)-pyrimidine (EC 3.5.4.26), no gene assigned.
- NADPH + H+ + 5-Amino-6--5-phosphoribosylaminouracil -> NADP + 5-Amino-6--5-phosphoribitylaminouracil in the cytosol. 5-amino-6-(5-phosphoribitylamino)uracil:NADP+ 1'-oxidoreductase (EC 1.1.1.193), no gene assigned.
- H2O + 5-Amino-6--5-phosphoribitylaminouracil -> Phosphate + H+ + 4--1-D-Ribitylamino-5-aminouracil in the cytosol. pyrimidine phosphatase (EC 3.1.3.-), no gene assigned.
- D-Ribulose5-phosphate -> Formate + H+ + 3-4-dihydroxy-2-butanone4-phosphate in the cytosol. 3,4-Dihydroxy-2-butanone 4-phosphate synthase (EC 4.1.99.12), no gene assigned.